A KEGG organism pathway
Organism: Magnetospira sp. QH-2 (Prokaryotes > Bacteria > Alphaproteobacteria > Magnetospira)
Derived from the reference map by orthology, which does not show that the pathway is active here.

## Reactions
* Selenate => Adenylyl selenate. ATP + Selenate <=> Diphosphate + Adenylyl selenate (R04929, EC 2.7.7.4). Catalysed by bifunctional enzyme CysN/CysC: MGMAQ_2683; sulfate adenylyltransferase subunit 2: cysD (MGMAQ_2682); sulfate adenylyltransferase: MGMAQ_2830, sat (MGMAQ_1179).
* L-Selenocystathionine => Selenohomocysteine. L-Selenocystathionine + H2O <=> Selenohomocysteine + Ammonia + Pyruvate (R04941, EC 4.4.1.13). Catalysed by cysteine-S-conjugate beta-lyase: metC (MGMAQ_1588).
* Selenohomocysteine => L-Selenomethionine. Selenohomocysteine + 5-Methyltetrahydropteroyltri-L-glutamate <=> L-Selenomethionine + Tetrahydropteroyltri-L-glutamate (R09365, EC 2.1.1.13). Catalysed by 5-methyltetrahydrofolate--homocysteine methyltransferase: metH (MGMAQ_0518).
* L-Selenomethionine => Selenomethionyl-tRNA(Met). ATP + L-Selenomethionine + tRNA(Met) <=> AMP + Diphosphate + Selenomethionyl-tRNA(Met) (R04773, EC 6.1.1.10). Catalysed by methionyl-tRNA synthetase: metG (MGMAQ_1889).
* Selenite => Hydrogen selenide. Hydrogen selenide + 3 NADP+ + 3 H2O <=> Selenite + 3 NADPH + 5 H+ (R03596, EC 1.8.1.9). Catalysed by thioredoxin reductase (NADPH): trxB (MGMAQ_0409), MGMAQ_0621, MGMAQ_3119.
* Methylselenic acid => Methaneselenol. 2 NADPH + 2 H+ + Methylselenic acid <=> 2 NADP+ + 2 H2O + Methaneselenol (R09372, EC 1.8.1.9). Catalysed by thioredoxin reductase (NADPH): trxB, MGMAQ_0621, MGMAQ_3119.

The pathway described above: Selenocompound metabolism - Magnetospira sp. QH-2
KEGG pathway magq00450
Class: Metabolism > Metabolism of other amino acids
